Organism: Hymenobacter psychrophilus. Proteins placed by automatic annotation (unreviewed entries).

Member: aldose 1-epimerase (EC 5.1.3.3). Genes: SAMN04488069_10435 (A0A1H3FGN8)
  alpha-D-glucose = beta-D-glucose [RHEA:10264]

Pathway: hexose metabolism (carbohydrate metabolism) in Hymenobacter psychrophilus.
